Clusters of the STRING functional association network
Organism: Corchorus olitorius

Mixed, incl. Cold-regulated 413 protein, and phosphatidylinositol-4,5-bisphosphate binding: COLO4_28497, COLO4_23896, COLO4_22175, COLO4_03421, COLO4_00526
Mixed, incl. PADRE domain, and Casparian strip membrane protein domain: COLO4_33956, COLO4_31808, COLO4_31289, COLO4_30298, COLO4_15719, COLO4_11472
Mostly uncharacterized, incl. Protein BIC, and Protein plastid transcriptionally active 7: COLO4_33484, COLO4_33295, COLO4_31847, COLO4_29740, COLO4_25359, COLO4_20052, COLO4_16795, COLO4_16370, COLO4_15030, COLO4_13404, COLO4_07979, COLO4_06757
Mixed, incl. Protein plastid transcriptionally active 7, and Protein of unknown function DUF1666: COLO4_33484, COLO4_33295, COLO4_31847, COLO4_25359, COLO4_16795, COLO4_13404
Mixed, incl. Kinesin-like protein KIF15/KIN-12, and Cytochrome b6f complex assembly: COLO4_35839, COLO4_19424, COLO4_19345, COLO4_12420, COLO4_11300, COLO4_00171
Plant non-specific lipid-transfer protein/Par allergen, and Plant protein of unknown function: COLO4_28753, COLO4_26711, COLO4_17163, COLO4_11209, COLO4_08244
Mixed, incl. CRIB domain-containing protein RIC2/4, and Phytosulfokine: COLO4_30424, COLO4_28472, COLO4_27384, COLO4_17792, COLO4_16534, COLO4_14230
Mixed, incl. F-box only protein FBXO9/FBXO48, and Cullin: COLO4_17345, COLO4_14317, COLO4_13896, COLO4_09077, COLO4_04990, COLO4_04603
Mixed, incl. Heavy metal-associated isoprenylated plant protein 16/46, and Non-specific lipid-transfer protein type 2: COLO4_35162, COLO4_28960, COLO4_28340, COLO4_24607, COLO4_21979, COLO4_20837, COLO4_20000, COLO4_19669, COLO4_19668, COLO4_15816, COLO4_11608, COLO4_11471
Mixed, incl. Non-specific lipid-transfer protein type 2, and Heavy metal-associated isoprenylated plant protein 16/46: COLO4_35162, COLO4_28960, COLO4_20837, COLO4_19668, COLO4_15816, COLO4_11471
Mixed, incl. Heavy metal-associated isoprenylated plant protein 4/7/8/17/18/19, and Endoribonuclease inhibitor activity: COLO4_28499, COLO4_27482, COLO4_18819, COLO4_15416, COLO4_10497, COLO4_09618, COLO4_06546
Mostly uncharacterized, incl. Plant protein of unknown function, and Wound-induced protein: COLO4_36142, COLO4_35932, COLO4_35102, COLO4_34066, COLO4_30520, COLO4_28519, COLO4_28189, COLO4_27787, COLO4_25494, COLO4_24609, COLO4_24168, COLO4_23250, COLO4_22198, COLO4_20473, COLO4_19097, COLO4_18502, COLO4_18048, COLO4_17956, COLO4_16376, COLO4_15621, COLO4_15516, COLO4_15125, COLO4_13654, COLO4_13651, COLO4_12434, COLO4_12435, COLO4_11574, COLO4_11357, COLO4_11305, COLO4_11006, COLO4_10869, COLO4_09416, COLO4_07978, COLO4_07262, COLO4_05428
Mostly uncharacterized, incl. Protein OCTOPUS-like, and Protein of unknown function DUF1666: COLO4_36142, COLO4_35932, COLO4_35102, COLO4_28189, COLO4_27787, COLO4_24609, COLO4_23250, COLO4_22198, COLO4_20473, COLO4_19097, COLO4_15621, COLO4_15125, COLO4_12434, COLO4_11357, COLO4_11305, COLO4_11006, COLO4_09416, COLO4_07978
Mostly uncharacterized, incl. YABBY protein, and Peptidase S1, PA clan: COLO4_36142, COLO4_35102, COLO4_28189, COLO4_23250, COLO4_20473, COLO4_15621, COLO4_15125, COLO4_11357, COLO4_11006, COLO4_09416, COLO4_07978
Mixed, incl. Peptidase S1, PA clan, and Response to nematode: COLO4_36142, COLO4_20473, COLO4_15621, COLO4_15125, COLO4_07978
Mixed, incl. Protein OCTOPUS-like, and Protein of unknown function DUF1666: COLO4_35932, COLO4_27787, COLO4_24609, COLO4_22198, COLO4_19097, COLO4_12434, COLO4_11305
Mostly uncharacterized, incl. Regulation of histone exchange, and Photoprotection: COLO4_34066, COLO4_30520, COLO4_28519, COLO4_25494, COLO4_24168, COLO4_16376, COLO4_15516, COLO4_13651, COLO4_11574, COLO4_10869, COLO4_07262
Mixed, incl. Regulation of histone exchange, and Photoprotection: COLO4_28519, COLO4_25494, COLO4_24168, COLO4_15516, COLO4_10869
Mixed, incl. Lipid-binding: COLO4_34066, COLO4_30520, COLO4_16376, COLO4_11574, COLO4_07262
Mixed, incl. Wall-associated kinase, and O-malonyltransferase activity: COLO4_38359, COLO4_36769, COLO4_32494, COLO4_26794, COLO4_00213
Mostly uncharacterized, incl. Xylanase inhibitor I-like, and Transmembrane protein At5g59350-like: COLO4_38358, COLO4_38261, COLO4_37220, COLO4_36416, COLO4_34766, COLO4_31712, COLO4_27994, COLO4_26617, COLO4_24101, COLO4_22648, COLO4_20323, COLO4_19453, COLO4_19341, COLO4_15698, COLO4_15594, COLO4_15181, COLO4_14995, COLO4_14661, COLO4_13901, COLO4_11838, COLO4_11188, COLO4_09119, COLO4_08727, COLO4_03891
Mixed, incl. Plant protein of unknown function, and S-locus receptor kinase, C-terminal: COLO4_38358, COLO4_38261, COLO4_36416, COLO4_34766, COLO4_31712, COLO4_24101, COLO4_22648, COLO4_20323, COLO4_19453, COLO4_19341, COLO4_15594, COLO4_15181, COLO4_11838, COLO4_11188
Mixed, incl. S-locus receptor kinase, C-terminal, and Gnk2-homologous domain: COLO4_38358, COLO4_31712, COLO4_22648, COLO4_15594, COLO4_15181, COLO4_11838, COLO4_11188
Mixed, incl. Xylanase inhibitor I-like, and Transmembrane protein At5g59350-like: COLO4_37220, COLO4_27994, COLO4_26617, COLO4_15698, COLO4_14995, COLO4_14661, COLO4_13901, COLO4_09119, COLO4_08727, COLO4_03891
Mixed, incl. YABBY protein, and Ino80 complex: COLO4_37220, COLO4_27994, COLO4_15698, COLO4_08727, COLO4_03891
Mixed, incl. Pla a 1-like, and Protein BIG GRAIN 1-like: COLO4_35513, COLO4_32323, COLO4_31458, COLO4_30774, COLO4_22169, COLO4_21477, COLO4_19979, COLO4_19970, COLO4_17402, COLO4_17126, COLO4_17127, COLO4_15316, COLO4_11642, COLO4_09362, COLO4_04602
Mixed, incl. Protein BIG GRAIN 1-like, and Pla a 1-like: COLO4_30774, COLO4_22169, COLO4_21477, COLO4_17127, COLO4_15316, COLO4_04602
Mixed, incl. Protein of unknown function, DUF573, and Epidermal patterning factor proteins: COLO4_35513, COLO4_31458, COLO4_19979, COLO4_19970, COLO4_17402, COLO4_11642, COLO4_09362
Mixed, incl. Casparian strip membrane protein/CASP-like protein, and PORR family: COLO4_38361, COLO4_34011, COLO4_30387, COLO4_29669, COLO4_17543, COLO4_17280, COLO4_16228, COLO4_14279, COLO4_14146, COLO4_11436, COLO4_09831, COLO4_00396
Mixed, incl. Tripeptidyl-peptidase 2, C-terminal domain superfamily, and Thioredoxin-like fold domain-containing protein MRL7/MRL7L: COLO4_30387, COLO4_17543, COLO4_14279, COLO4_11436, COLO4_09831, COLO4_00396
Mostly uncharacterized, incl. Protein polymerization, and Amino acid transport across the plasma membrane: COLO4_37908, COLO4_37591, COLO4_35667, COLO4_35368, COLO4_34582, COLO4_32154, COLO4_31807, COLO4_30363, COLO4_28844, COLO4_28038, COLO4_27300, COLO4_26155, COLO4_26083, COLO4_26167, COLO4_23198, COLO4_17952, COLO4_15500, COLO4_14595, COLO4_14041, COLO4_13440, COLO4_12681, COLO4_12250, COLO4_11776, COLO4_11103, COLO4_10851, COLO4_10512, COLO4_08366, COLO4_06227, COLO4_06099, COLO4_05703, COLO4_03479, COLO4_00682, COLO4_00135
Mostly uncharacterized, incl. Protein polymerization, and At1g76070-like: COLO4_37908, COLO4_35667, COLO4_35368, COLO4_32154, COLO4_31807, COLO4_30363, COLO4_28844, COLO4_26083, COLO4_26167, COLO4_23198, COLO4_17952, COLO4_15500, COLO4_14595, COLO4_14041, COLO4_13440, COLO4_12681, COLO4_11776, COLO4_11103, COLO4_10851, COLO4_10512, COLO4_08366, COLO4_06227, COLO4_06099, COLO4_05703, COLO4_03479, COLO4_00682, COLO4_00135
Mostly uncharacterized, incl. At1g76070-like, and Protein SOSEKI, magnoliopsida: COLO4_35667, COLO4_32154, COLO4_26083, COLO4_26167, COLO4_17952, COLO4_14595, COLO4_13440, COLO4_12681, COLO4_11103, COLO4_10851, COLO4_10512, COLO4_06227, COLO4_06099, COLO4_00682
Mixed, incl. Protein SOSEKI, magnoliopsida, and Protein LONGIFOLIA 1/2: COLO4_35667, COLO4_14595, COLO4_13440, COLO4_12681, COLO4_11103, COLO4_10512, COLO4_06099
Mixed, incl. At1g76070-like, and Wall-associated receptor kinase C-terminal: COLO4_32154, COLO4_26083, COLO4_17952, COLO4_10851, COLO4_00682
Mixed, incl. Protein PLASTID REDOX INSENSITIVE 2, and CRIB domain-containing protein RIC2/4: COLO4_37908, COLO4_35368, COLO4_28844, COLO4_23198, COLO4_15500, COLO4_14041, COLO4_08366, COLO4_05703, COLO4_03479, COLO4_00135
Mixed, incl. Protein PLASTID REDOX INSENSITIVE 2, and Protein JASON: COLO4_37908, COLO4_23198, COLO4_15500, COLO4_08366, COLO4_03479
Mixed, incl. CRIB domain-containing protein RIC2/4, and SUMOylation of transcription cofactors: COLO4_35368, COLO4_28844, COLO4_14041, COLO4_05703, COLO4_00135
Mixed, incl. Protein of unknown function DUF863, plant, and Chloroplast accumulation movement: COLO4_37591, COLO4_34582, COLO4_28038, COLO4_27300, COLO4_26155, COLO4_12250
Mostly uncharacterized, incl. Protein of unknown function, DUF573, and Basal part of cell: COLO4_34765, COLO4_34045, COLO4_33401, COLO4_32516, COLO4_31655, COLO4_30125, COLO4_30002, COLO4_27878, COLO4_27301, COLO4_20782, COLO4_19957, COLO4_18490, COLO4_17161, COLO4_17160, COLO4_15895, COLO4_13007, COLO4_12351, COLO4_12387, COLO4_12280, COLO4_09925, COLO4_09036, COLO4_06543, COLO4_05068, COLO4_05012, COLO4_03849, COLO4_03847
